A KEGG organism pathway
Organism: Oxyura jamaicensis (ruddy duck) (Eukaryotes > Animals > Birds > Anseriformes)
Genes are placed on KEGG's reference pathway by orthology. The organism may not use every step.
Only part of this genome's gene assignments is listed here.

[Interactions and regulation (reference wiring, genes placed by orthology)]
* Cyanocobalamin/Methylcobalamin/Cobamide coenzyme binds CUBN.
* Cyanocobalamin/Methylcobalamin/Cobamide coenzyme binds MMACHC.

[Genes]
* BTD (118162758): biotinidase [K01435; EC 3.5.1.12]
* 118174082: ATP-binding cassette, subfamily C (CFTR/MRP), member 1 [K05665; EC 7.6.2.3]
* ABCD4 (118168383): ATP-binding cassette, subfamily D (ALD), member 4 [K05678; EC 7.6.2.8]
* APOA1 (118178013): apolipoprotein A-I [K08757]
* APOA4 (118178005): apolipoprotein A-IV [K08760]
* SCARB1 (118174946): scavenger receptor class B, member 1 [K13885]
* SLC5A6 (118164162): solute carrier family 5 (sodium-dependent multivitamin transporter), member 6 [K14386]
* APOB (118163988): apolipoprotein B [K14462]
* FOLH1B (118168560): glutamate carboxypeptidase II (folate hydrolase 1) [K14592; EC 3.4.17.21]
* SLC19A1 (118169874): solute carrier family 19 (folate transporter), member 1 [K14609]
* SLC23A1 (118173633): solute carrier family 23 (nucleobase transporter), member 1 [K14611]
* 118178598: solute carrier family 23 (nucleobase transporter), member 1 [K14611]
* SLC46A1 (118176122): MFS transporter, PCFT/HCP family, solute carrier family 46 (folate transporter), member 1 [K14613]
* CUBN (118161156): cubilin [K14616]
* LMBRD1 (118164116): LMBR1 domain-containing protein 1 [K14617]
* MMACHC (118170477): cyanocobalamin reductase (cyanide-eliminating) / alkylcobalamin dealkylase [K14618; EC 1.16.1.6, 2.5.1.151]
* SLC52A3 (118176559): riboflavin transporter 2 [K14620]
* PLB1 (118163716): phospholipase B1, membrane-associated [K14621; EC 3.1.1.4, 3.1.1.5]

This pathway is Vitamin digestion and absorption - Oxyura jamaicensis (ruddy duck).
KEGG pathway oja04977
Class: Organismal Systems > Digestive system

Vitamins are a diverse and chemically unrelated group of organic substances that share a common feature of being essential for normal health and well-being. They catalyze numerous biochemical reactions. Because humans and other mammals cannot synthesize these compounds (except for some synthesis of niacin), they must obtain them from exogenous sources via intestinal absorption. Vitamins are classified based on their solubility in water or fat. Most of the water-soluble vitamins are transported across the small intestinal membrane by carrier-mediated mechanisms, but vitamin B12, cobalamin, is transported by a receptor-mediated mechanism. Intestinal absorption of fat-soluble vitamins requires all of the processes needed for fat absorption. After digestion, these vitamins and the products of pancreatic hydrolysis of triglycerides (TG) are emulsified by bile salts to form mixed micelles which are taken up by intestinal enterocytes and incorporated into chylomicrons (CM). CM are then secreted into the lymphatic system, and finally moves into the plasma.
